Tricarboxylic acid cycle in Dokdonella immobilis

Class: Carbohydrate metabolism. Proteins placed by automatic annotation (unreviewed entries).

Sub-pathway: isocitrate from oxaloacetate
Step 1 of 2: citrate synthase (unknown stereospecificity) (EC 2.3.3.16); citrate (Si)-synthase (EC 2.3.3.1). Genes: SAMN05216289_13130 (A0A1I5A223)
  oxaloacetate + acetyl-CoA + H2O = citrate + CoA + H(+) [RHEA:16845]
Step 1 of 2: citrate synthase (unknown stereospecificity) (EC 2.3.3.16); citrate (Si)-synthase (EC 2.3.3.1); 2-methylcitrate synthase (EC 2.3.3.5). Genes: SAMN05216289_10549 (A0A1I4WKB4)
  oxaloacetate + acetyl-CoA + H2O = citrate + CoA + H(+) [RHEA:16845]
  propanoyl-CoA + oxaloacetate + H2O = (2S,3S)-2-methylcitrate + CoA + H(+) [RHEA:23780]
Step 2 of 2: aconitate hydratase (EC 4.2.1.3). Genes: SAMN05216289_11154 (A0A1I4XS39)
  citrate = D-threo-isocitrate [RHEA:10336]
Step 2 of 2: aconitate hydratase (EC 4.2.1.3); 2-methylisocitrate dehydratase (EC 4.2.1.99). Genes: SAMN05216289_11153 (A0A1I4XQI1)
  citrate = D-threo-isocitrate [RHEA:10336]
  (2S,3R)-3-hydroxybutane-1,2,3-tricarboxylate = 2-methyl-cis-aconitate + H2O [RHEA:17941]

Sub-pathway: succinate from succinyl-CoA (ligase route)
Step 1 of 1: succinate--CoA ligase (ADP-forming) (EC 6.2.1.5); succinate--CoA ligase (GDP-forming) (EC 6.2.1.4). Genes: sucC (SAMN05216289_109106, A0A1I4XER2), sucD (SAMN05216289_109107, A0A1I4XGJ0)
  succinate + ATP + CoA = succinyl-CoA + ADP + phosphate [RHEA:17661]
  GTP + succinate + CoA = succinyl-CoA + GDP + phosphate [RHEA:22120]

Sub-pathway: fumarate from succinate (eukaryal route)
Step 1 of 1: succinate dehydrogenase (EC 1.3.5.1). Genes: SAMN05216289_103254 (A0A1I4W1C5)
  a quinone + succinate = fumarate + a quinol [RHEA:40523]

Sub-pathway: (S)-malate from fumarate
Step 1 of 1: fumarate hydratase (EC 4.2.1.2). Genes: fumC (SAMN05216289_105156, A0A1I4WN60)
  (S)-malate = fumarate + H2O [RHEA:12460]

Not placed at a step:
Other members. Genes: SAMN05216289_103255 (A0A1I4W1N2)
